Cellular respiration > oxidative phosphorylation > cytochrome c > CCM cytochrome c maturation system (system I) > heme chaperone (CcmE)
Brachypodium distachyon, MapMan bin assignment (PLAZA 5.0)

Identifier: 2.4.4.2.2
Parent bin: Cellular respiration > oxidative phosphorylation > cytochrome c > CCM cytochrome c maturation system (system I)

Genes assigned to this bin (1):
- LOC100833187 (cytochrome c-type biogenesis protein CcmE homolog, mitochondrial)
